# Glycine, serine and threonine metabolism - Streptococcus pluranimalium
KEGG pathway splr00260
Organism: Streptococcus pluranimalium (Prokaryotes > Bacteria > Bacilli > Streptococcus)
Genes are placed on KEGG's reference pathway by orthology. The organism may not use every step.
Class: Metabolism > Amino acid metabolism

[Threonine biosynthesis, aspartate => homoserine => threonine (module M00018, complete in this genome)]
(1) L-Aspartate => 4-Phospho-L-aspartate. ATP + L-Aspartate <=> ADP + 4-Phospho-L-aspartate (R00480, EC 2.7.2.4). Catalysed by aspartate kinase: C0J00_01550.
(2) 4-Phospho-L-aspartate => L-Aspartate 4-semialdehyde. L-Aspartate 4-semialdehyde + Orthophosphate + NADP+ <=> 4-Phospho-L-aspartate + NADPH + H+ (R02291, EC 1.2.1.11). Catalysed by aspartate-semialdehyde dehydrogenase: C0J00_05135.
(3) L-Aspartate 4-semialdehyde <=> L-Homoserine. L-Homoserine + NAD+ <=> L-Aspartate 4-semialdehyde + NADH + H+ (R01773, EC 1.1.1.3). Catalysed by homoserine dehydrogenase: C0J00_04290. Alternatively: L-Homoserine + NADP+ <=> L-Aspartate 4-semialdehyde + NADPH + H+ (R01775, EC 1.1.1.3). Catalysed by homoserine dehydrogenase: C0J00_04290.
(4) L-Homoserine => O-Phospho-L-homoserine. ATP + L-Homoserine <=> ADP + O-Phospho-L-homoserine (R01771, EC 2.7.1.39). Catalysed by homoserine kinase: C0J00_04295.
(5) O-Phospho-L-homoserine => L-Threonine. O-Phospho-L-homoserine + H2O <=> L-Threonine + Orthophosphate (R01466, EC 4.2.3.1). Catalysed by threonine synthase: C0J00_00470.

[Serine biosynthesis, glycerate-3P => serine (module M00020, partly present)]
(1) 3-Phospho-D-glycerate <=> 3-Phosphonooxypyruvate. Reaction R01513. No gene is listed for this step.
(2) 3-Phosphonooxypyruvate <=> O-Phospho-L-serine. O-Phospho-L-serine + 2-Oxoglutarate <=> 3-Phosphonooxypyruvate + L-Glutamate (R04173, EC 2.6.1.52). Catalysed by phosphoserine aminotransferase: C0J00_02350.
(3) O-Phospho-L-serine => L-Serine. O-Phospho-L-serine + H2O <=> L-Serine + Orthophosphate (R00582, EC 3.1.3.3). Catalysed by phosphoserine phosphatase: serB (C0J00_04400).

[Further reactions]
- Glycine <=> L-Serine. 5,10-Methylenetetrahydrofolate + Glycine + H2O <=> Tetrahydrofolate + L-Serine (R00945, EC 2.1.2.1). Catalysed by glycine hydroxymethyltransferase: glyA (C0J00_05215).
- L-Serine => Pyruvate. L-Serine <=> Pyruvate + Ammonia (R00220, EC 4.3.1.17). Catalysed by L-serine dehydratase: sdaAB (C0J00_10260), sdaAA (C0J00_10265).
- Dihydrolipoylprotein => Lipoylprotein. Dihydrolipoylprotein + NAD+ <=> Lipoylprotein + NADH + H+ (R03815, EC 1.8.1.4). Catalysed by dihydrolipoyl dehydrogenase: lpdA (C0J00_09590).
- L-Threonine <=> Glycine. L-Threonine <=> Glycine + Acetaldehyde (R00751, EC 4.1.2.48). Catalysed by threonine aldolase: C0J00_09140.
- Glycine <=> L-Allothreonine. L-Allothreonine <=> Glycine + Acetaldehyde (R06171, EC 4.1.2.48). Catalysed by threonine aldolase: C0J00_09140.
- L-Allothreonine => L-2-Amino-3-oxobutanoic acid. L-Allothreonine + NADP+ <=> L-2-Amino-3-oxobutanoic acid + NADPH + H+ (R10851, EC 1.1.1.381). Catalysed by 3-hydroxy acid dehydrogenase / malonic semialdehyde reductase: C0J00_05455.
- D-Glycerate => 2-Phospho-D-glycerate. D-Glycerate + ATP <=> 2-Phospho-D-glycerate + ADP (R08572, EC 2.7.1.165). Catalysed by glycerate 2-kinase: C0J00_09745.
- 2-Phospho-D-glycerate <=> 3-Phospho-D-glycerate (R01518, EC 5.4.2.11). Catalysed by 2,3-bisphosphoglycerate-dependent phosphoglycerate mutase: C0J00_07430, C0J00_10270.

[Modules complete in this genome]
- Threonine biosynthesis, aspartate => homoserine => threonine (M00018)
